# Carbapenem biosynthesis - Methyloprofundus sp. INp10_methR40d
KEGG pathway mein00332
Organism: Methyloprofundus sp. INp10_methR40d (Prokaryotes > Bacteria > other Gammaproteobacteria > Methyloprofundus)
Projected from a reference pathway through KEGG orthologs, so not all of it need apply to this organism.
Class: Metabolism > Biosynthesis of other secondary metabolites

[Reactions]
- L-Glutamate => L-Glutamyl 5-phosphate. ATP + L-Glutamate <=> ADP + L-Glutamyl 5-phosphate (R00239, EC 2.7.2.11). Catalysed by glutamate 5-kinase: methR_P0148.
- L-Glutamyl 5-phosphate => L-Glutamate 5-semialdehyde. L-Glutamate 5-semialdehyde + Orthophosphate + NADP+ <=> L-Glutamyl 5-phosphate + NADPH + H+ (R03313, EC 1.2.1.41). Catalysed by glutamate-5-semialdehyde dehydrogenase: methR_P1418.
